Organism: Setaria viridis
Source: MapMan bin assignment (PLAZA 5.0)

Genes assigned to this bin (1):
- LOC117836350 (uncharacterized LOC117836350)

MapMan bin: Coenzyme metabolism > iron-sulfur cluster assembly machinery > mitochondrial ISC system > assembly phase > assembly factor (ISD11)
Identifier: 7.11.2.1.4
Parent bin: Coenzyme metabolism > iron-sulfur cluster assembly machinery > mitochondrial ISC system > assembly phase
